Gut microbiome atlas model msp_1801: Drug metabolism - other enzymes
Organism: Haemophilus parahaemolyticus (metagenomic species pangenome msp_1801)
5 reactions.
The model file names no subsystems; reactions are grouped by the subsystem or pathway that their identifiers have in BiGG, VMH, KEGG or MetaCyc, so a group may be only a fragment of its pathway.

1. 5'-deoxy-5-fluorocytidine aminohydrolase, EC 3.5.4.5
   NH3 + Doxifluridine → H2O + H+ + 5'-Deoxy-5-fluorocytidine  (cytosol)

2. 5-fluorouridine:phosphate alpha-D-ribosyltransferase, EC 2.4.2.3
   Ribose 1-phosphate + 5-FU ⇌ Phosphate + H+ + 5-Fluorouridine  (cytosol)

3. ATP:5-fluorouridine 5'-phosphotransferase, EC 2.7.1.48
   ATP + 5-Fluorouridine ⇌ ADP + 5-Fluorouridine monophosphate  (cytosol)

4. 5-fluorouridine monophosphate:diphosphate, EC 2.4.2.10
   PRPP + 5-FU → PPi + 5-Fluorouridine monophosphate  (cytosol)

5. ATP:5-fluorodeoxyuridine 5'-phosphotransferase, EC 2.7.1.21
   ATP + Floxuridine → ADP + 5-Fluorodeoxyuridine monophosphate  (cytosol)